Pentose and glucuronate interconversion in Bradyrhizobium centrolobii

Class: Carbohydrate metabolism. Proteins placed by automatic annotation (unreviewed entries).

Member: mannonate dehydratase (EC 4.2.1.8). Genes: uxuA (AYJ54_26620, A0A176YE88)
  D-mannonate = 2-dehydro-3-deoxy-D-gluconate + H2O [RHEA:20097]
